Organism: Rubripirellula tenax. Proteins placed by automatic annotation (unreviewed entries).

Sub-pathway: sulfite from sulfate
Step 1 of 3: sulfate adenylyltransferase (EC 2.7.7.4); adenylyl-sulfate kinase (EC 2.7.1.25). Genes: cysNC (Poly51_54860, A0A5C6EED8)
  sulfate + ATP + H(+) = adenosine 5'-phosphosulfate + diphosphate [RHEA:18133]
  adenosine 5'-phosphosulfate + ATP = 3'-phosphoadenylyl sulfate + ADP + H(+) [RHEA:24152]
Step 2 of 3: adenylyl-sulfate kinase (EC 2.7.1.25). Genes: cysC (Poly51_26170, A0A5C6F7Y8)
  adenosine 5'-phosphosulfate + ATP = 3'-phosphoadenylyl sulfate + ADP + H(+) [RHEA:24152]

Pathway: hydrogen sulfide biosynthesis (sulfur metabolism) in Rubripirellula tenax.
